Fatty acid biosynthesis - Desulfosudis oleivorans
KEGG pathway dol00061
Organism: Desulfosudis oleivorans (Prokaryotes > Bacteria > Thermodesulfobacteriota > Desulfosudis)
Derived from the reference map by orthology, which does not show that the pathway is active here.
Class: Metabolism > Lipid metabolism

## Reactions
- Acetoacetyl-[acp] <=> (3R)-3-Hydroxybutanoyl-[acyl-carrier protein]. (3R)-3-Hydroxybutanoyl-[acyl-carrier protein] + NADP+ <=> Acetoacetyl-[acp] + NADPH + H+ (R04533, EC 1.1.1.100). Catalysed by 3-oxoacyl-[acyl-carrier protein] reductase: Dole_1608, Dole_2084, Dole_2622.
- (3R)-3-Hydroxybutanoyl-[acyl-carrier protein] <=> But-2-enoyl-[acyl-carrier protein]. (3R)-3-Hydroxybutanoyl-[acyl-carrier protein] <=> But-2-enoyl-[acyl-carrier protein] + H2O (R04428, EC 4.2.1.59). Catalysed by 3-hydroxyacyl-[acyl-carrier-protein] dehydratase: Dole_2841.
- 3-Oxohexanoyl-[acp] <=> (3R)-3-Hydroxyhexanoyl-[acyl-carrier protein]. (3R)-3-Hydroxyhexanoyl-[acyl-carrier protein] + NADP+ <=> 3-Oxohexanoyl-[acp] + NADPH + H+ (R04953, EC 1.1.1.100). Catalysed by 3-oxoacyl-[acyl-carrier protein] reductase: Dole_1608, Dole_2084, Dole_2622.
- (3R)-3-Hydroxyhexanoyl-[acyl-carrier protein] <=> trans-Hex-2-enoyl-[acp]. (3R)-3-Hydroxyhexanoyl-[acyl-carrier protein] <=> trans-Hex-2-enoyl-[acp] + H2O (R04954, EC 4.2.1.59). Catalysed by 3-hydroxyacyl-[acyl-carrier-protein] dehydratase: Dole_2841.
- 3-Oxooctanoyl-[acp] <=> (3R)-3-Hydroxyoctanoyl-[acyl-carrier protein]. (3R)-3-Hydroxyoctanoyl-[acyl-carrier protein] + NADP+ <=> 3-Oxooctanoyl-[acp] + NADPH + H+ (R04536, EC 1.1.1.100). Catalysed by 3-oxoacyl-[acyl-carrier protein] reductase: Dole_1608, Dole_2084, Dole_2622.
- (3R)-3-Hydroxyoctanoyl-[acyl-carrier protein] <=> trans-Oct-2-enoyl-[acp]. (3R)-3-Hydroxyoctanoyl-[acyl-carrier protein] <=> trans-Oct-2-enoyl-[acp] + H2O (R04537, EC 4.2.1.59). Catalysed by 3-hydroxyacyl-[acyl-carrier-protein] dehydratase: Dole_2841.
- 3-Oxodecanoyl-[acp] <=> (3R)-3-Hydroxydecanoyl-[acyl-carrier protein]. (3R)-3-Hydroxydecanoyl-[acyl-carrier protein] + NADP+ <=> 3-Oxodecanoyl-[acp] + NADPH (R04534, EC 1.1.1.100). Catalysed by 3-oxoacyl-[acyl-carrier protein] reductase: Dole_1608, Dole_2084, Dole_2622.
- (3R)-3-Hydroxydecanoyl-[acyl-carrier protein] <=> trans-Dec-2-enoyl-[acp]. (3R)-3-Hydroxydecanoyl-[acyl-carrier protein] <=> trans-Dec-2-enoyl-[acp] + H2O (R04535, EC 4.2.1.59). Catalysed by 3-hydroxyacyl-[acyl-carrier-protein] dehydratase: Dole_2841.
- 3-Oxododecanoyl-[acp] <=> (3R)-3-Hydroxydodecanoyl-[acyl-carrier protein]. (3R)-3-Hydroxydodecanoyl-[acyl-carrier protein] + NADP+ <=> 3-Oxododecanoyl-[acp] + NADPH + H+ (R04964, EC 1.1.1.100). Catalysed by 3-oxoacyl-[acyl-carrier protein] reductase: Dole_1608, Dole_2084, Dole_2622.
- (3R)-3-Hydroxydodecanoyl-[acyl-carrier protein] <=> trans-Dodec-2-enoyl-[acp]. (3R)-3-Hydroxydodecanoyl-[acyl-carrier protein] <=> trans-Dodec-2-enoyl-[acp] + H2O (R04965, EC 4.2.1.59). Catalysed by 3-hydroxyacyl-[acyl-carrier-protein] dehydratase: Dole_2841.
- 3-Oxotetradecanoyl-[acp] <=> (3R)-3-Hydroxytetradecanoyl-[acyl-carrier protein]. (3R)-3-Hydroxytetradecanoyl-[acyl-carrier protein] + NADP+ <=> 3-Oxotetradecanoyl-[acp] + NADPH + H+ (R04566, EC 1.1.1.100). Catalysed by 3-oxoacyl-[acyl-carrier protein] reductase: Dole_1608, Dole_2084, Dole_2622.
- (3R)-3-Hydroxytetradecanoyl-[acyl-carrier protein] <=> trans-Tetradec-2-enoyl-[acp]. (3R)-3-Hydroxytetradecanoyl-[acyl-carrier protein] <=> trans-Tetradec-2-enoyl-[acp] + H2O (R04568, EC 4.2.1.59). Catalysed by 3-hydroxyacyl-[acyl-carrier-protein] dehydratase: Dole_2841.
- 3-Oxohexadecanoyl-[acp] <=> (3R)-3-Hydroxypalmitoyl-[acyl-carrier protein]. (3R)-3-Hydroxypalmitoyl-[acyl-carrier protein] + NADP+ <=> 3-Oxohexadecanoyl-[acp] + NADPH + H+ (R04543, EC 1.1.1.100). Catalysed by 3-oxoacyl-[acyl-carrier protein] reductase: Dole_1608, Dole_2084, Dole_2622.
- (3R)-3-Hydroxypalmitoyl-[acyl-carrier protein] <=> trans-Hexadec-2-enoyl-[acp]. (3R)-3-Hydroxypalmitoyl-[acyl-carrier protein] <=> trans-Hexadec-2-enoyl-[acp] + H2O (R04544, EC 4.2.1.59). Catalysed by 3-hydroxyacyl-[acyl-carrier-protein] dehydratase: Dole_2841.
- Acetyl-CoA <=> Malonyl-CoA. ATP + Acetyl-CoA + HCO3- <=> ADP + Orthophosphate + Malonyl-CoA (R00742, EC 6.4.1.2). Catalysed by acetyl-CoA carboxylase, biotin carboxylase subunit: Dole_2179.
- Acetyl-CoA + Malonyl-[acyl-carrier protein] => Acetoacetyl-[acp]. Acetyl-CoA + Malonyl-[acyl-carrier protein] <=> Acetoacetyl-[acp] + CoA + CO2 (R10707, EC 2.3.1.180). Catalysed by 3-oxoacyl-[acyl-carrier-protein] synthase III: Dole_1850.
- Hexadecanoic acid => Palmitoyl-CoA. ATP + Hexadecanoic acid + CoA <=> AMP + Palmitoyl-CoA + Diphosphate (R01280, EC 6.2.1.3). Catalysed by long-chain-fatty-acid---CoA ligase: Dole_0164, Dole_0225, Dole_0314, Dole_0337, Dole_1204, Dole_3006.
- 3-Oxoacyl-[acyl-carrier protein] <=> (3R)-3-Hydroxyacyl-[acyl-carrier protein]. (3R)-3-Hydroxyacyl-[acyl-carrier protein] + NADP+ <=> 3-Oxoacyl-[acyl-carrier protein] + NADPH + H+ (R02767, EC 1.1.1.100). Catalysed by 3-oxoacyl-[acyl-carrier protein] reductase: Dole_1608, Dole_2084, Dole_2622.
- (3R)-3-Hydroxyacyl-[acyl-carrier protein] <=> trans-2,3-Dehydroacyl-[acyl-carrier protein]. (3R)-3-Hydroxyacyl-[acyl-carrier protein] <=> trans-2,3-Dehydroacyl-[acyl-carrier protein] + H2O (R10208, EC 4.2.1.59). Catalysed by 3-hydroxyacyl-[acyl-carrier-protein] dehydratase: Dole_2841.
- 3-Oxostearoyl-[acp] <=> (3R)-3-Hydroxyoctadecanoyl-[acyl-carrier protein]. 3-Oxostearoyl-[acp] + NADPH + H+ <=> (3R)-3-Hydroxyoctadecanoyl-[acyl-carrier protein] + NADP+ (R07763, EC 1.1.1.100). Catalysed by 3-oxoacyl-[acyl-carrier protein] reductase: Dole_1608, Dole_2084, Dole_2622.
- (3R)-3-Hydroxyoctadecanoyl-[acyl-carrier protein] <=> (2E)-Octadecenoyl-[acp]. (3R)-3-Hydroxyoctadecanoyl-[acyl-carrier protein] <=> (2E)-Octadecenoyl-[acp] + H2O (R07764, EC 2.3.1.-, 4.2.1.-). Catalysed by 3-hydroxyacyl-[acyl-carrier-protein] dehydratase: Dole_2841.
- Long-chain fatty acid => Long-chain acyl-CoA. ATP + Long-chain fatty acid + CoA <=> AMP + Diphosphate + Long-chain acyl-CoA (R00390, EC 6.2.1.3). Catalysed by long-chain-fatty-acid---CoA ligase: Dole_0164, Dole_0225, Dole_0314, Dole_0337, Dole_1204, Dole_3006.

## Other genes on the map
- Dole_2083: acyl carrier protein [K02078]

## Modules complete in this genome
- beta-Oxidation, acyl-CoA synthesis (M00086)
